3,4-dihydroxybenzoate biosynthesis in Actinomycetospora corticicola

Class: Aromatic compound metabolism. Proteins placed by automatic annotation (unreviewed entries).

Sub-pathway: 3,4-dihydroxybenzoate from 3-dehydroquinate
Step 2 of 2: 3-dehydroshikimate dehydratase (EC 4.2.1.118). Genes: BJ983_002562 (A0A7Y9J5S2)
  3-dehydroshikimate = 3,4-dihydroxybenzoate + H2O [RHEA:24848]
